Glycolysis in Geopseudomonas sagittaria

Class: Carbohydrate degradation. Proteins placed by automatic annotation (unreviewed entries).

Sub-pathway: D-glyceraldehyde 3-phosphate and glycerone phosphate from D-glucose
Step 2 of 4: glucose-6-phosphate isomerase (EC 5.3.1.9). Genes: pgi (SAMN05216229_10435, A0A1I5RUH4)
  alpha-D-glucose 6-phosphate = beta-D-fructose 6-phosphate [RHEA:11816]
Step 4 of 4: fructose-bisphosphate aldolase (EC 4.1.2.13). Genes: SAMN05216229_10545 (A0A1I5SQ78)
  beta-D-fructose 1,6-bisphosphate = D-glyceraldehyde 3-phosphate + dihydroxyacetone phosphate [RHEA:14729]

Sub-pathway: D-glyceraldehyde 3-phosphate from glycerone phosphate
Step 1 of 1: triose-phosphate isomerase (EC 5.3.1.1). Genes: tpiA (SAMN05216229_10450, A0A1I5RVK2)
  D-glyceraldehyde 3-phosphate = dihydroxyacetone phosphate [RHEA:18585]

Sub-pathway: pyruvate from D-glyceraldehyde 3-phosphate
Step 2 of 5: phosphoglycerate kinase (EC 2.7.2.3). Genes: pgk (SAMN05216229_10544, A0A1I5SRA7)
  (2R)-3-phosphoglycerate + ATP = (2R)-3-phospho-glyceroyl phosphate + ADP [RHEA:14801]
Step 3 of 5: phosphoglycerate mutase (2,3-diphosphoglycerate-dependent) (EC 5.4.2.11); phosphoglycerate mutase (2,3-diphosphoglycerate-independent) (EC 5.4.2.12). Genes: gpmI (SAMN05216229_113125, A0A1I5WJF6)
  (2R)-2-phosphoglycerate = (2R)-3-phosphoglycerate [RHEA:15901]
Step 4 of 5: phosphopyruvate hydratase (EC 4.2.1.11). Genes: eno (SAMN05216229_10717, A0A1I5TXT1)
  (2R)-2-phosphoglycerate = phosphoenolpyruvate + H2O [RHEA:10164]
Step 5 of 5: pyruvate kinase (EC 2.7.1.40). Genes: SAMN05216229_10166 (A0A1I5NMB2)
  pyruvate + ATP = phosphoenolpyruvate + ADP + H(+) [RHEA:18157]
